Pentose phosphate pathway in Mesorhizobium temperatum

Class: Carbohydrate degradation. Proteins placed by automatic annotation (unreviewed entries).

Sub-pathway: D-ribose 5-phosphate from D-ribulose 5-phosphate (non-oxidative stage)
Step 1 of 1: ribose-5-phosphate isomerase (EC 5.3.1.6). Genes: rpiA (CIT26_13315, A0A271LN41)
  aldehydo-D-ribose 5-phosphate = D-ribulose 5-phosphate [RHEA:14657]

Sub-pathway: D-glyceraldehyde 3-phosphate and beta-D-fructose 6-phosphate from D-ribose 5-phosphate and D-xylulose 5-phosphate (non-oxidative stage)
Step 2 of 3: transaldolase (EC 2.2.1.2). Genes: fsa (CIT26_27350, A0A271LG86)
  D-sedoheptulose 7-phosphate + D-glyceraldehyde 3-phosphate = D-erythrose 4-phosphate + beta-D-fructose 6-phosphate [RHEA:17053]

Sub-pathway: D-ribulose 5-phosphate from D-glucose 6-phosphate (oxidative stage)
Step 1 of 3: glucose-6-phosphate dehydrogenase (NADP(+)) (EC 1.1.1.49); glucose-6-phosphate dehydrogenase [NAD(P)(+)] (EC 1.1.1.363). Genes: zwf (CIT26_27945, A0A271LFH9), zwf (CIT26_04180, A0A271LSX0)
  D-glucose 6-phosphate + NADP(+) = 6-phospho-D-glucono-1,5-lactone + NADPH + H(+) [RHEA:15841]
Step 2 of 3: 6-phosphogluconolactonase (EC 3.1.1.31). Genes: pgl (CIT26_04185, A0A271LT29)
  6-phospho-D-glucono-1,5-lactone + H2O = 6-phospho-D-gluconate + H(+) [RHEA:12556]
Step 3 of 3: phosphogluconate dehydrogenase (NADP(+)-dependent, decarboxylating) (EC 1.1.1.44). Genes: CIT26_14900 (A0A271LNW4)
  6-phospho-D-gluconate + NADP(+) = D-ribulose 5-phosphate + CO2 + NADPH [RHEA:10116]

Not placed at a step:
Other members. Genes: gnd (CIT26_27940, A0A271LF24)
